Lipoprotein biosynthesis (diacylglyceryl transfer) in Ligilactobacillus hayakitensis DSM 18933 = JCM 14209

Class: Protein modification. Proteins placed by automatic annotation (unreviewed entries).

Member: phosphatidylglycerol--prolipoprotein diacylglyceryl transferase (EC 2.5.1.145). Genes: lgt (FC40_GL001022, A0A0R1WT35)
  L-cysteinyl-[prolipoprotein] + a 1,2-diacyl-sn-glycero-3-phospho-(1'-sn-glycerol) = an S-1,2-diacyl-sn-glyceryl-L-cysteinyl-[prolipoprotein] + sn-glycerol 1-phosphate + H(+) [RHEA:56712]
